Sulfur relay system - Marinobacter metalliresistant
KEGG pathway mmee04122
Organism: Marinobacter metalliresistant (Prokaryotes > Bacteria > other Gammaproteobacteria > Marinobacter)
Derived from the reference map by orthology, which does not show that the pathway is active here.
Class: Genetic Information Processing > Folding, sorting and degradation

Ubiquitin and ubiquitin-like proteins (Ubls) are signalling messengers that control many cellular functions, such as cell proliferation, apoptosis, and DNA repair. It is suggested that Ub-protein modification evolved from prokaryotic sulfurtransfer systems. Molybdenum cofactor (Moco) and thiamin are sulfur-containing cofactors whose biosynthesis includes a key sulfur transfer step that uses unique sulfur carrier proteins, MoaD and ThiS. Ubiquitin, MoaD, and ThiS are all structurally related proteins whose C-termini are activated through adenylation by homologous E1-like enzymes. s2T biosynthesis may share similar chemistry with Moco and thiamin synthesis. In Saccharomyces cerevisiae, Urm1 and Uba4 function as part of a ubl protein conjugation system, though they have sequence homology to bacterial sulfur-transfer enzymes and the ability to function in sulfur transfer.

Interactions and regulation (reference wiring, genes placed by orthology):
- NLK58_01350 [iscS] activates NLK58_12455 [TST].
- NLK58_01350 [iscS] activates tusA/NLK58_03850 [tusA]/NLK58_15040 [tusA].
- tusA/NLK58_03850 [tusA]/NLK58_15040 [tusA] activates tusD.
- tusD activates NLK58_02920 [tusC] and NLK58_02930 [tusE].
- NLK58_02930 [tusE] activates mnmA by binding.
- NLK58_15415 [moaD] binds NLK58_18140 [moeB].
- NLK58_15415 [moaD] activates NLK58_15410 [MOCS2B].
- NLK58_01350 [iscS] activates NLK58_18140 [moeB].
- tusB activates NLK58_02920 [tusC].
- NLK58_01350 [iscS] activates thiI.

Genes:
- NLK58_01350: IscS subfamily cysteine desulfurase [K04487; EC 2.8.1.7]
- NLK58_12455: sulfurtransferase [K01011; EC 2.8.1.1, 2.8.1.2]
- NLK58_03850: sulfurtransferase TusA family protein [K04085; EC 2.8.1.-]
- tusA (NLK58_04265): (GenBank) sulfurtransferase TusA [K04085; EC 2.8.1.-]
- NLK58_15040: sulfurtransferase TusA family protein [K04085; EC 2.8.1.-]
- tusB (NLK58_02925): (GenBank) sulfurtransferase complex subunit TusB [K07237]
- NLK58_02920: DsrE family protein [K07236]
- tusD (NLK58_02915): (GenBank) sulfurtransferase complex subunit TusD [K07235; EC 2.8.1.-]
- [EC:2.8.1.-]
- NLK58_02930: TusE/DsrC/DsvC family sulfur relay protein [K11179; EC 2.8.1.-]
- mnmA (NLK58_04180): (GenBank) tRNA 2-thiouridine(34) synthase MnmA [K00566; EC 2.8.1.13]
- NLK58_15410: molybdenum cofactor biosynthesis protein MoaE [K03635; EC 2.8.1.12]
- moaA (NLK58_08900): (GenBank) GTP 3',8-cyclase MoaA [K03639; EC 4.1.99.22]
- NLK58_15415: MoaD/ThiS family protein [K03636]
- NLK58_18140: molybdopterin-synthase adenylyltransferase MoeB [K21029; EC 2.7.7.80]
- moaC (NLK58_17780): (GenBank) cyclic pyranopterin monophosphate synthase MoaC [K03637; EC 4.6.1.17]
- moaB (NLK58_15425): (GenBank) molybdenum cofactor biosynthesis protein [K03638; EC 2.7.7.75]
- thiI (NLK58_11650): (GenBank) tRNA 4-thiouridine(8) synthase ThiI [K03151; EC 2.8.1.4]
- thiS (NLK58_10990): (GenBank) sulfur carrier protein ThiS [K03154]
